A KEGG organism pathway
Organism: Devosia neptuniae (Prokaryotes > Bacteria > Alphaproteobacteria > Devosia)
The steps and any description are KEGG's general ones. This genome's genes are matched to them by orthology.

Genes
* N8A98_20975: TolC family outer membrane protein [K12340]
* secD (N8A98_20850): protein translocase subunit SecD [K12257]
* secE (N8A98_18250): preprotein translocase subunit SecE [K03073]
* secG (N8A98_20235): preprotein translocase subunit SecG [K03075]
* secY (N8A98_18425): preprotein translocase subunit SecY [K03076]
* yajC (N8A98_20855): preprotein translocase subunit YajC [K03210]
* yidC (N8A98_07145): membrane protein insertase YidC [K03217]
* secA (N8A98_11025): preprotein translocase subunit SecA [K03070; EC 7.4.2.8]
* ftsY (N8A98_09915): signal recognition particle-docking protein FtsY [K03110]
* secB (N8A98_09480): protein-export chaperone SecB [K03071]
* ffh (N8A98_09935): signal recognition particle protein [K03106; EC 3.6.5.4]
* tatA (N8A98_20890): twin-arginine translocase TatA/TatE family subunit [K03116]
* tatC (N8A98_20880): twin-arginine translocase subunit TatC [K03118]
* traG (N8A98_02200): Ti-type conjugative transfer system protein TraG [K03205; EC 7.4.2.8]

Name of this pathway: Bacterial secretion system - Devosia neptuniae
KEGG pathway dnp03070
Class: Environmental Information Processing > Membrane transport
